Protein biosynthesis > organelle machinery > mitochondrial ribosome > small ribosomal subunit proteome > component mtRPS16
Aquilegia oxysepala, MapMan bin assignment (PLAZA 5.0)

Identifier: 17.7.1.2.14
Parent bin: Protein biosynthesis > organelle machinery > mitochondrial ribosome > small ribosomal subunit proteome

Genes assigned to this bin (2):
- Aqoxy3G03231
- Aqoxy7G02783
